MapMan bin: signalling > MAP kinases;signalling > receptor kinases > leucine rich repeat VIII > type 2;signalling > receptor kinases > wheat LRK10 like;signalling > receptor kinases > DUF 26;signalling > receptor kinases > leucine rich repeat I;protein
Species: Chlamydomonas reinhardtii
Database: MapMan bin assignment (MapMan 3, JGI v5.5)
Parent bin: signalling > MAP kinases;signalling > receptor kinases > leucine rich repeat VIII > type 2;signalling > receptor kinases > wheat LRK10 like;signalling > receptor kinases > DUF 26;signalling > receptor kinases
Child terms with annotated genes: signalling > MAP kinases;signalling > receptor kinases > leucine rich repeat VIII > type 2;signalling > receptor kinases > wheat LRK10 like;signalling > receptor kinases > DUF 26;signalling > receptor kinases > leucine rich repeat I;protein > postranslational modification (1)

signalling > MAP kinases;signalling > receptor kinases > leucine rich repeat VIII > type 2;signalling > receptor kinases > wheat LRK10 like;signalling > receptor kinases > DUF 26;signalling > receptor kinases > leucine rich repeat I;protein > postranslational modification (1):
CHLRE_02g087900v5
